Organism: Homarus americanus. Proteins placed by automatic annotation (unreviewed entries).

Other members. Genes: Hamer_G022734 (A0A8J5MYE6)

Pathway: sulfur metabolism (energy metabolism) in Homarus americanus.
